Coenzyme metabolism > prenylquinone biosynthesis > 4-hydroxybenzoate biosynthesis
Phyllostachys edulis, MapMan bin assignment (PLAZA 5.0)

Identifier: 7.8.1
Parent bin: Coenzyme metabolism > prenylquinone biosynthesis
Child terms with annotated genes: Coenzyme metabolism > prenylquinone biosynthesis > 4-hydroxybenzoate biosynthesis > p-coumarate:CoA ligase (4CL) (8)

Coenzyme metabolism > prenylquinone biosynthesis > 4-hydroxybenzoate biosynthesis > p-coumarate:CoA ligase (4CL) (8):
PH02Gene03793, PH02Gene26838, PH02Gene34989, PH02Gene42739, PH02Gene22501, PH02Gene22533, PH02Gene31552, PH02Gene04832
